Type IV secretion system in Ethanoligenens harbinense YUAN-3

Genome GCF_000178115.2 (Clostridia); 3 of 18 orthologous groups present.

- VirB4, Type IV secretion system ATPase VirB4 (COG3451): ETHHA_RS08850 (WP_041687458.1, 757 aa), ETHHA_RS09520 (WP_041686809.1, 807 aa), ETHHA_RS12445 (WP_137143916.1, 690 aa)
- VirB11, Type IV secretion system ATPase VirB11/Archaellum biosynthesis ATPase ArlI/FlaI (COG0630): ETHHA_RS12330 (WP_013486289.1, 452 aa)
- VirD4, Type IV secretion/DNA transfer system ATPase VirD4/TraG/TraD (COG3505): ETHHA_RS08885 (WP_013485644.1, 609 aa), ETHHA_RS09495 (WP_013485765.1, 596 aa), ETHHA_RS12500 (WP_013486323.1, 712 aa), ETHHA_RS15405 (WP_137143829.1, 68 aa)
Not found in this genome: VirB1 (COG6031), VirB2 (COG3838), VirB3 (COG3702), VirB5 (COG6032), VirB6 (COG3704), VirB7 (COG6033), VirB8 (COG3736), VirB9 (COG3504), VirB10 (COG2948), VirD2 (COG3843), VirJ (COG3946), TraF (COG4959), TrbD (COG5268), TrbF (COG3701), TrbL (COG3846)
